L-isoleucine biosynthesis in Endozoicomonas elysicola

Class: Amino-acid biosynthesis. Proteins placed by automatic annotation (unreviewed entries).

Sub-pathway: 2-oxobutanoate from L-threonine
Step 1 of 1: threonine ammonia-lyase (EC 4.3.1.19). Genes: ilvA (GV64_06680, A0A081K8I4)
  L-threonine = 2-oxobutanoate + NH4(+) [RHEA:22108]

Sub-pathway: L-isoleucine from 2-oxobutanoate
Step 1 of 4: acetolactate synthase (EC 2.2.1.6). Genes: GV64_02565 (A0A081K6J5), ilvH (GV64_02570, A0A081K6J6), GV64_22275 (A0A081KFZ7)
  2 pyruvate + H(+) = (2S)-2-acetolactate + CO2 [RHEA:25249]
Step 2 of 4: ketol-acid reductoisomerase (NADP(+)) (EC 1.1.1.86); ketol-acid reductoisomerase [NAD(P)(+)] (EC 1.1.1.383). Genes: ilvC (GV64_02590, A0A081K6K0)
  (2R)-2,3-dihydroxy-3-methylbutanoate + NADP(+) = (2S)-2-acetolactate + NADPH + H(+) [RHEA:22068]
  (2R,3R)-2,3-dihydroxy-3-methylpentanoate + NADP(+) = (S)-2-ethyl-2-hydroxy-3-oxobutanoate + NADPH + H(+) [RHEA:13493]
Step 3 of 4: dihydroxy-acid dehydratase (EC 4.2.1.9). Genes: ilvD (GV64_06900, A0A081K8M3)
  (2R,3R)-2,3-dihydroxy-3-methylpentanoate = (S)-3-methyl-2-oxopentanoate + H2O [RHEA:27694]
  (2R)-2,3-dihydroxy-3-methylbutanoate = 3-methyl-2-oxobutanoate + H2O [RHEA:24809]
Step 4 of 4: branched-chain-amino-acid transaminase (EC 2.6.1.42). Genes: ilvE (GV64_03375, A0A081K6Y4)
  L-leucine + 2-oxoglutarate = 4-methyl-2-oxopentanoate + L-glutamate [RHEA:18321]
  L-isoleucine + 2-oxoglutarate = (S)-3-methyl-2-oxopentanoate + L-glutamate [RHEA:24801]
  L-valine + 2-oxoglutarate = 3-methyl-2-oxobutanoate + L-glutamate [RHEA:24813]
